Organism: Maribellus comscasis. Proteins placed by automatic annotation (unreviewed entries).

Sub-pathway: iminoaspartate from L-aspartate (oxidase route)
Step 1 of 1: L-aspartate oxidase (EC 1.4.3.16). Genes: nadB (GM418_08015, A0A6I6JTV6)
  L-aspartate + O2 = iminosuccinate + H2O2 [RHEA:25876]

Sub-pathway: nicotinate D-ribonucleotide from nicotinate
Step 1 of 1: nicotinate phosphoribosyltransferase (EC 6.3.4.21). Genes: GM418_05435 (A0A6I6JQ39)
  5-phospho-alpha-D-ribose 1-diphosphate + nicotinate + ATP + H2O = nicotinate beta-D-ribonucleotide + ADP + phosphate + diphosphate [RHEA:36163]

Sub-pathway: quinolinate from iminoaspartate
Step 1 of 1: quinolinate synthase (EC 2.5.1.72). Genes: nadA (GM418_11930, A0A6I6JTA5)
  iminosuccinate + dihydroxyacetone phosphate = quinolinate + phosphate + 2 H2O + H(+) [RHEA:25888]

Sub-pathway: nicotinate D-ribonucleotide from quinolinate
Step 1 of 1: nicotinate-nucleotide diphosphorylase (carboxylating) (EC 2.4.2.19). Genes: nadC (GM418_08020, A0A6I6JRB6)
  nicotinate beta-D-ribonucleotide + CO2 + diphosphate = quinolinate + 5-phospho-alpha-D-ribose 1-diphosphate + 2 H(+) [RHEA:12733]

Sub-pathway: deamido-NAD(+) from nicotinate D-ribonucleotide
Step 1 of 1: nicotinate-nucleotide adenylyltransferase (EC 2.7.7.18). Genes: nadD (GM418_17390, A0A6I6JYW1)
  nicotinate beta-D-ribonucleotide + ATP + H(+) = deamido-NAD(+) + diphosphate [RHEA:22860]

Sub-pathway: NAD(+) from deamido-NAD(+) (L-Gln route)
Step 1 of 1: NAD(+) synthase (glutamine-hydrolyzing) (EC 6.3.5.1). Genes: nadE (GM418_16160, A0A6I6JVL5)
  deamido-NAD(+) + L-glutamine + ATP + H2O = L-glutamate + AMP + diphosphate + NAD(+) + H(+) [RHEA:24384]

Pathway: NAD(+) biosynthesis (cofactor biosynthesis) in Maribellus comscasis.
